Pyrimidine metabolism in unclassified Clostridium (metagenomic species pangenome msp_1353)
Subsystem of Gut microbiome atlas model msp_1353, a genome-scale metabolic model of unclassified Clostridium (metagenomic species pangenome msp_1353). It holds 33 reactions.
The model file names no subsystems; reactions are grouped by the subsystem or pathway that their identifiers have in BiGG, VMH, KEGG or MetaCyc, so a group may be only a fragment of its pathway.

- H2O + CMP ⇌ ribose-5-phosphate + Cytosine in the cytosol. Cytidine-5'-monophosphate phosphoribo(deoxyribo)hydrolase (EC 3.2.2.10), no gene assigned.
- H2O + CMP → Phosphate + H+ + Cytidine in the cytosol. Cytidine-5'-monophosphate phosphohydrolase (EC 3.1.3.5, 3.1.3.5), no gene assigned.
- ATP + Cytidine → ADP + CMP in the cytosol. ATP:cytidine 5'-phosphotransferase (EC 2.7.1.48), no gene assigned.
- UTP + Cytidine → UDP + CMP in the cytosol. UTP:cytidine 5'-phosphotransferase (EC 2.7.1.48), no gene assigned.
- GTP + Cytidine → GDP + CMP in the cytosol. GTP:cytidine 5'-phosphotransferase (EC 2.7.1.48), no gene assigned.
- ITP + Cytidine → CMP + IDP in the cytosol. ITP:cytidine 5'-phosphotransferase (EC 2.7.1.48), no gene assigned.
- dGTP + Cytidine → CMP + dGDP in the cytosol. dGTP:cytidine 5'-phosphotransferase (EC 2.7.1.48), no gene assigned.
- dUTP + Cytidine → CMP + dUDP in the cytosol. dUTP:cytidine 5'-phosphotransferase (EC 2.7.1.48), no gene assigned.
- ATP + CMP ⇌ ADP + CDP in the cytosol. ATP:CMP phosphotransferase (EC 2.7.4.14), no gene assigned.
- ATP + NH3 + UTP ⇌ ADP + Phosphate + CTP + 2 H+ in the cytosol. UTP:ammonia ligase(ADP-forming) (EC 6.3.4.2), no gene assigned.
- H2O + ATP + L-Glutamine + UTP → ADP + Phosphate + L-Glutamate + CTP + 2 H+ in the cytosol. UTP:ammonia ligase(ADP-forming) (EC 6.3.4.2), no gene assigned.
- H2O + 2 ATP + L-Glutamine + H2CO3 → 2 ADP + Phosphate + L-Glutamate + H+ + Carbamoylphosphate in the cytosol. Carbon-dioxide:L-glutamine amido-ligase (ADP-forming, (EC 6.3.5.5), no gene assigned.
- L-Aspartate + Carbamoylphosphate → Phosphate + 2 H+ + N-Carbamoyl-L-aspartate in the cytosol. Carbamoyl-phosphate:L-aspartate carbamoyltransferase (EC 2.1.3.2), no gene assigned.
- H2O + S-Dihydroorotate ⇌ H+ + N-Carbamoyl-L-aspartate in the cytosol. (S)-Dihydroorotate amidohydrolase (EC 3.5.2.3), no gene assigned.
- NADH + H+ + Orotate → NAD + S-Dihydroorotate in the cytosol. (S)-Dihydroorotate:(acceptor) oxidoreductase (EC 1.3.1.14, 1.3.99.11, 1.3.3.2), no gene assigned.
- PRPP + Orotate → PPi + Orotidylic acid in the cytosol. Orotidine-5'-phosphate:pyrophosphate phosphoribosyltransferase (EC 2.4.2.10), no gene assigned.
- H+ + Orotidylic acid ⇌ CO2 + UMP in the cytosol. Orotidine-5'-phosphate carboxy-lyase (EC 4.1.1.23), no gene assigned.
- ATP + UMP ⇌ ADP + UDP in the cytosol. ATP:nucleoside-phosphate phosphotransferase (EC 2.7.4.4, 2.7.4.14, 2.7.4.22, 2.7.4.-), no gene assigned.
- H2O + UMP → Phosphate + H+ + Uridine in the cytosol. Uridine 5'-monophosphate phosphohydrolase (EC 3.1.3.5, 3.1.3.5), no gene assigned.
- ATP + Uridine → ADP + UMP in the cytosol. ATP:uridine 5'-phosphotransferase (EC 2.7.1.48), no gene assigned.
- UTP + Uridine → UDP + UMP in the cytosol. UTP:uridine 5'-phosphotransferase (EC 2.7.1.48), no gene assigned.
- GTP + Uridine → GDP + UMP in the cytosol. GTP:uridine 5'-phosphotransferase (EC 2.7.1.48), no gene assigned.
- ITP + Uridine → IDP + UMP in the cytosol. ITP:uridine 5'-phosphotransferase (EC 2.7.1.48), no gene assigned.
- dGTP + Uridine → UMP + dGDP in the cytosol. dGTP:uridine 5'-phosphotransferase (EC 2.7.1.48), no gene assigned.
- Uridine + dUTP → UMP + dUDP in the cytosol. dUTP:uridine 5'-phosphotransferase (EC 2.7.1.48), no gene assigned.
- ATP + dTMP ⇌ ADP + dTDP in the cytosol. ATP:dTMP phosphotransferase (EC 2.7.4.12, 2.7.4.9), no gene assigned.
- H2O + Hydrouracil → H+ + 3-Ureidopropanoate in the cytosol. 5,6-Dihydrouracil amidohydrolase (EC 3.5.2.2), no gene assigned.
- H2O + Dihydrothymine → H+ + 3-Ureidoisobutyrate in the cytosol. 5,6-Dihydrothymine amidohydrolase (EC 3.5.2.2), no gene assigned.
- ATP + Pseudouridine → ADP + Pseudouridine 5'-phosphate in the cytosol. ATP:pseudouridine 5'-phosphotransferase (EC 2.7.1.83), no gene assigned.
- UTP + trdrd → H2O + dUTP + trdox in the cytosol. Ribonucleotide reductase: UTP (EC 1.17.4.2), no gene assigned.
- ATP + Deoxyuridine → ADP + dUMP in the cytosol. ATP:deoxyuridine 5'-phosphotransferase (EC 2.7.1.21), no gene assigned.
- H2O + dUMP → Phosphate + H+ + Deoxyuridine in the cytosol. 5'-nucleotidase (dUMP) (EC 3.1.3.5, 3.1.3.5), no gene assigned.
- Phosphate + H+ + Deoxyuridine ⇌ Uracil + deoxyribose-1-phosphate in the cytosol. deoxyuridine:orthophosphate 2-deoxy-D-ribosyltransferase (EC 2.4.2.1, 2.4.2.4, 2.4.2.23, 2.4.2.2), no gene assigned.